MapMan bin: Amino acid metabolism > degradation > aromatic amino acid > tyrosine > homogentisate dioxygenase
Species: Populus trichocarpa
Database: MapMan bin assignment (PLAZA 5.0)
Identifier: 4.2.8.4.2
Parent bin: Amino acid metabolism > degradation > aromatic amino acid > tyrosine

Genes assigned to this bin (1):
- LOC7485142 (homogentisate 1,2-dioxygenase)
